Sulfur metabolism - Sphingobacterium multivorum
KEGG pathway smui00920
Organism: Sphingobacterium multivorum (Prokaryotes > Bacteria > Bacteroidota > Sphingobacterium)
The steps and any description are KEGG's general ones. This genome's genes are matched to them by orthology.
Class: Metabolism > Energy metabolism

## Cysteine biosynthesis, serine => cysteine (module M00021, complete in this genome)
1) L-Serine => O-Acetyl-L-serine. L-Serine + Acetyl-CoA <=> O-Acetyl-L-serine + CoA (R00586, EC 2.3.1.30). Catalysed by serine O-acetyltransferase: I6J00_21840.
2) O-Acetyl-L-serine + Hydrogen sulfide => L-Cysteine. O-Acetyl-L-serine + Hydrogen sulfide <=> L-Cysteine + Acetate (R00897, EC 2.5.1.47). Catalysed by cysteine synthase: I6J00_00505.

## Assimilatory sulfate reduction, sulfate => H2S (module M00176, partly present)
1) Sulfate <=> Adenylyl sulfate. ATP + Sulfate <=> Diphosphate + Adenylyl sulfate (R00529, EC 2.7.7.4). Catalysed by sulfate adenylyltransferase subunit 1: I6J00_03480; sulfate adenylyltransferase subunit 2: cysD (I6J00_03485).
2) Adenylyl sulfate => 3'-Phosphoadenylyl sulfate. Reaction R00509. No gene is listed for this step.
3) 3'-Phosphoadenylyl sulfate => Sulfite. Thioredoxin + 3'-Phosphoadenylyl sulfate <=> Thioredoxin disulfide + Sulfite + Adenosine 3',5'-bisphosphate (R02021, EC 1.8.4.8). Catalysed by phosphoadenosine phosphosulfate reductase: I6J00_03490.
4) Sulfite <=> Hydrogen sulfide. Hydrogen sulfide + 3 NADP+ + 3 H2O <=> Sulfite + 3 NADPH + 3 H+ (R00858, EC 1.8.1.2). Catalysed by sulfite reductase (NADPH) flavoprotein alpha-component: I6J00_08785. Alternatively: Hydrogen sulfide + 6 Oxidized ferredoxin + 3 H2O <=> Sulfite + 6 Reduced ferredoxin + 6 H+ (R00859, EC 1.8.7.1). Catalysed by sulfite reductase (ferredoxin): I6J00_03505.

## Further reactions
  3'-Phosphoadenylyl sulfate => Adenylyl sulfate. 3'-Phosphoadenylyl sulfate + H2O <=> Adenylyl sulfate + Orthophosphate (R00508, EC 3.1.3.7). Catalysed by bifunctional oligoribonuclease and PAP phosphatase NrnA: I6J00_13465.
  O-Succinyl-L-homoserine + Hydrogen sulfide => Succinate + L-Homocysteine. O-Succinyl-L-homoserine + Hydrogen sulfide <=> L-Homocysteine + Succinate (R01288, EC 2.5.1.-). Catalysed by O-succinylhomoserine sulfhydrylase: I6J00_14445.
  Thiosulfate => Sulfite. Thiosulfate + Cyanide ion <=> Sulfite + Thiocyanate (R01931, EC 2.8.1.1). Catalysed by thiosulfate/3-mercaptopyruvate sulfurtransferase: I6J00_22355.
  L-Homoserine => O-Succinyl-L-homoserine. Succinyl-CoA + L-Homoserine <=> CoA + O-Succinyl-L-homoserine (R01777, EC 2.3.1.46). Catalysed by homoserine O-acetyltransferase/O-succinyltransferase: metX (I6J00_06770); homoserine O-succinyltransferase/O-acetyltransferase: metA (I6J00_03880).

## Modules complete in this genome
  Cysteine biosynthesis, serine => cysteine (M00021)
